L-arginine biosynthesis in Enterococcus saigonensis

Class: Amino-acid biosynthesis. Proteins placed by automatic annotation (unreviewed entries).

Sub-pathway: carbamoyl phosphate from bicarbonate
Step 1 of 1: carbamoyl-phosphate synthase (glutamine-hydrolyzing) (EC 6.3.5.5). Genes: pyraA (EsVE80_12710, A0A679I838)
  hydrogencarbonate + L-glutamine + 2 ATP + H2O = carbamoyl phosphate + L-glutamate + 2 ADP + phosphate + 2 H(+) [RHEA:18633]
  L-glutamine + H2O = L-glutamate + NH4(+) [RHEA:15889]
Step 1 of 1: carbamoyl-phosphate synthase (glutamine-hydrolyzing) (EC 6.3.5.5); carbamoyl-phosphate synthase (ammonia) (EC 6.3.4.16). Genes: carB (EsVE80_12700, A0A679IR61)
  hydrogencarbonate + L-glutamine + 2 ATP + H2O = carbamoyl phosphate + L-glutamate + 2 ADP + phosphate + 2 H(+) [RHEA:18633]
  hydrogencarbonate + NH4(+) + 2 ATP = carbamoyl phosphate + 2 ADP + phosphate + 2 H(+) [RHEA:18029]

Sub-pathway: L-arginine from L-ornithine and carbamoyl phosphate
Step 2 of 3: argininosuccinate synthase (EC 6.3.4.5). Genes: argG (EsVE80_25080, A0A679IN40)
  L-citrulline + L-aspartate + ATP = 2-(N(omega)-L-arginino)succinate + AMP + diphosphate + H(+) [RHEA:10932]
Step 3 of 3: argininosuccinate lyase (EC 4.3.2.1). Genes: argH (EsVE80_25090, A0A679INW4)
  2-(N(omega)-L-arginino)succinate = fumarate + L-arginine [RHEA:24020]

Not placed at a step:
Other members. Genes: argR2 (EsVE80_08260, A0A679IAF4), argR3 (EsVE80_10640, A0A679ILG8)
